AGORA2 Veillonella atypica ACS 134 V Col7a, a genome-scale metabolic model of Veillonella atypica ACS 134 V Col7a: subsystems with one or two reactions

Chlorocyclohexane and chlorobenzene degradation
- 2-Chloro-cis,cis-muconate + proton <-> Hydrochloric Acid + trans-4-Carboxymethylenebut-2-en-4-olide in the cytosol. 2-chloro-2,5-dihydro-5-oxofuran-2-acetate lyase (decyclizing), encoded by WP_005381063.1.
- 2-Chloro-2,5-dihydro-5-oxofuran-2-acetate <-> 3-Chloro-cis,cis-muconate + proton in the cytosol. (2R)-2-chloro-2,5-dihydro-5-oxofuran-2-acetate lyase (ring-opening), encoded by WP_005381063.1.

Carbon fixation pathways in prokaryotes
- 3-hydroxypropanoyl-CoA(4-) <-> Water + acryloyl-CoA(4-) in the cytosol. 3-Hydroxypropionyl-CoA hydro-lyase, encoded by WP_005380338.1.

Plant polysaccharide degradation
- Apigenin 7-O-beta-D-glucoside + UDP-apiose <-> Apigenin 7-O-[beta-D-apiosyl-(1->2)-beta-D-glucoside] + proton + UDP in the cytosol. UDP-apiose:apigenin 7-O-beta-D-glucoside 2-O-beta-D-apiofuranosyltransferase, encoded by HMPREF9684_RS09095.

Atrazine degradation
- Biuret + Water <-> Allophanate + Ammonium in the cytosol. biuret amidohydrolase, encoded by HMPREF9684_RS00980 or WP_005379416.1.
- Biuret + Water + proton <-> Carbon dioxide + Ammonium + Urea in the cytosol. Biuret amidohydrolase, encoded by HMPREF9684_RS00980 or WP_005379416.1.

Transport, extracellular
- Benzamide [extracellular space] <-> Benzamide [periplasm]. Benzamide diffusion extracellular to periplasm, no gene assigned.

C5-branched dibasic acid metabolism
- (3S)-Citryl-CoA <-> Acetyl-CoA + proton + Oxaloacetate in the cytosol. (3S)-citryl-CoA oxaloacetate-lyase (acetyl-CoA-forming), encoded by WP_005380653.1.

Toluene degradation
- 4-Methylmuconolactone <-> 3-Methylmuconolactone in the cytosol. 4-Carboxymethyl-4-methylbut-2-en-1,4-olide methylmutase, encoded by purE [WP_005377732.1].

Polyketide sugar unit biosynthesis
- CDP-4-dehydro-3-6-dideoxy-D-glucose + Water + Nicotinamide adenine dinucleotide <-> CDP-4-dehydro-6-deoxy-D-glucose + proton + Nicotinamide adenine dinucleotide - reduced in the cytosol. CDP-4-dehydro-3,6-dideoxy-D-glucose:NAD+ 3-oxydoreductase, encoded by WP_005375396.1.
- CDP-4-dehydro-3-6-dideoxy-D-glucose + Water + Nicotinamide adenine dinucleotide phosphate <-> CDP-4-dehydro-6-deoxy-D-glucose + proton + Nicotinamide adenine dinucleotide phosphate - reduced in the cytosol. CDP-4-dehydro-3,6-dideoxy-D-glucose:NADP+ 3-oxydoreductase, encoded by WP_005375396.1.

Nicotine degradation
- 2,6-Dihydroxypseudooxynicotine + Water <-> 2,6-Dihydroxypyridine + 4-Methylaminobutyrate + proton in the cytosol. 2,6-dihydroxypseudooxynicotine hydrolase, encoded by HMPREF9684_RS00580.
- 2,3-Dimethylmalate <-> Propionate + Pyruvate in the cytosol. 2,3-Dimethylmalate pyruvate-lyase, encoded by menB [WP_005377688.1].

Squalene and cholesterol synthesis
- (R)-5-Diphosphomevalonate + ATP -> ADP + Carbon dioxide + Isopentenyl diphosphate + hydrogenphosphate in the cytosol. Diphosphomevalonate Decarboxylase, Cytosol, encoded by WP_005379601.1.
- Farnesyl diphosphate <-> alpha-Farnesene + Diphosphate in the cytosol. (2E,6E)-farnesyl-diphosphate diphosphate-lyase(alpha-farnesene-forming), encoded by WP_005379611.1 or HMPREF9684_RS01645.

Ascorbate and aldarate metabolism
- D-Galactarate -> 5-Dehydro-4-deoxy-D-glucarate + Water in the cytosol. galactarate dehydratase (EC 4.2.1.42), encoded by HMPREF9684_RS06160.
- L-gulono-1,4-lactone + Water <-> L-gulonate + proton in the cytosol. L-Gulono-1,4-lactone lactonohydrolase, encoded by pth [WP_005378490.1].

tRNA Charging
- L-Glutamyl-tRNA(Glu) + proton + Nicotinamide adenine dinucleotide phosphate - reduced -> L-Glutamate 1-semialdehyde + Nicotinamide adenine dinucleotide phosphate + tRNA (Glu) in the cytosol. glutamyl-tRNA reductase (EC 1.2.1.70), encoded by WP_005380364.1 or HMPREF9684_RS04405.
- ATP + L-glutamate + tRNA (Glu) -> AMP + L-Glutamyl-tRNA(Glu) + Diphosphate in the cytosol. Glutamyl-tRNA synthetase (EC 6.1.1.17), encoded by HMPREF9684_RS03195.

Geraniol degradation
- Water + Nicotinamide adenine dinucleotide + trans-Citral <-> Geranic acid + 2 proton + Nicotinamide adenine dinucleotide - reduced in the cytosol. geranial:NAD+ oxidoreductase, encoded by WP_005379771.1 or HMPREF9684_RS02405.

Nitrogen metabolism
- Water + Nicotinamide adenine dinucleotide + Ammonium <-> 2 proton + Hydroxylamine + Nicotinamide adenine dinucleotide - reduced in the cytosol. NADH:hydroxylamine oxidoreductase, encoded by HMPREF9684_RS02730 or hcp [WP_005377073.1].

Xylene degradation
- 2-Hydroxy-6-oxo-7-methylocta-2,4-dienoate + Water <-> proton + Isobutyrate, 2-Methylpropanoate + 2-Oxopent-4-enoate in the cytosol. 2-Hydroxy-6-oxo-7-methylocta-2,4-dienoate acylhydrolase, encoded by HMPREF9684_RS00580.
- Acetate + proton + 2-Oxopent-4-enoate <-> 2-Hydroxy-6-oxo-hept-2,4-dienoate + Water in the cytosol. 2-hydroxymuconic semi-aldehyde (m-xylene), encoded by HMPREF9684_RS00580.

Naphthalene degradation
- Pyruvate + Salicylaldehyde <-> Water + trans-O-Hydroxybenzylidenepyruvate in the cytosol. (3E)-4-(2-hydroxyphenyl)-2-oxobut-3-enoate hydro-lyase, encoded by HMPREF9684_RS05395.

Taurine and hypotaurine metabolism
- L-cysteate(1-) + proton -> Carbon dioxide + Taurine in the cytosol. 3-Sulfoalanine Carboxy-Lyase (EC 4.1.1.15, 4.1.1.29), encoded by HMPREF9684_RS05830.
- L-arginine + Taurine <-> Ornithine + Taurocyamine in the cytosol. L-arginine:taurine amidinotransferase, encoded by HMPREF9684_RS02645.

Histone phosphorylation
- Protein serine <-> [Protein]-D-serine in the cytosol. [Protein]-L-serine epimerase, encoded by WP_005380166.1 or HMPREF9684_RS04180.
- ATP + Protein histidine -> ADP + proton + Protein N-pros-phosphohistidine in the cytosol. ATP:protein-L-histidine N(pi)-phosphotransferase, encoded by WP_005380656.1 or HMPREF9684_RS05210.

Limonene and pinene degradation
- cis-2-Methyl-5-isopropylhexa-2,5-dienal + Water + Nicotinamide adenine dinucleotide <-> cis-2-Methyl-5-isopropylhexa-2,5-dienoic acid + 2 proton + Nicotinamide adenine dinucleotide - reduced in the cytosol. cis-2-Methyl-5-isopropylhexa-2,5-dienal dehydrogenase, encoded by WP_005379771.1 or HMPREF9684_RS02405.
- Water + Nicotinamide adenine dinucleotide + trans-2-Methyl-5-isopropylhexa-2,5-dienal <-> 2 proton + Nicotinamide adenine dinucleotide - reduced + trans-2-Methyl-5-isopropylhexa-2,5-dienoic acid in the cytosol. trans-2-Methyl-5-isopropylhexa-2,5-dienal dehydrogenase, encoded by WP_005379771.1 or HMPREF9684_RS02405.

Primary amine metabolism
- Water + N-Methyl-2-oxoglutaramate <-> 2-Oxoglutarate + methylammonium in the cytosol. N-Methyl-2-oxoglutaramate methylamidohydrolase, encoded by WP_005381176.1.

Unassigned
- proton + Oxaloacetate -> Carbon dioxide + Pyruvate in the cytosol. Oxaloacetate Decarboxylase (EC 1.1.1.38, 1.1.1.40, 4.1.1.-, 4.1.1.3), encoded by HMPREF9684_RS05155 or HMPREF9684_RS05160.
- ATP + D-glycerate -> 3-Phospho-D-glycerate + ADP + proton in the cytosol. ATP:(R)-Glycerate 3-Phosphotransferase Ec:2.7.1.31, encoded by (HMPREF9684_RS04740 or HMPREF9684_RS04655 or HMPREF9684_RS04610) or (WP_005379797.1 or HMPREF9684_RS02485).

Oxalate metabolism
- ATP + Coenzyme A + proton + oxalate(2-) <-> AMP + oxalyl-CoA + Diphosphate in the cytosol. Oxalate:CoA ligase (AMP-forming) (EC 6.2.1.8), encoded by HMPREF9684_RS02295.

Cyanoamino acid metabolism
- (Z)-Phenylacetaldehyde oxime <-> Benzyl cyanide + Water in the cytosol. (Z)-phenylacetaldehyde-oxime hydro-lyase, encoded by HMPREF9684_RS08140 or WP_005381499.1.

Oxidative phosphorylation
- Water + Diphosphate -> proton + 2 hydrogenphosphate in the cytosol. Inorganic Diphosphatase (EC 3.6.1.1), encoded by HMPREF9684_RS03115 or WP_005379914.1.

Carbon fixation in photosynthetic organisms
- Water + Sedoheptulose 1,7-bisphosphate -> hydrogenphosphate + Sedoheptulose 7-phosphate in the cytosol. Sedoheptulose 1,7-bisphosphate 1-phosphohydrolase, encoded by WP_050777650.1 or HMPREF9684_RS07960.

Isoquinoline alkaloid biosynthesis
- S-Adenosyl-L-methionine + Phospholipid olefinic fatty acid <-> S-Adenosyl-L-homocysteine + proton + Phospholipid methylene fatty acid in the cytosol. S-Adenosyl-L-methionine:unsaturated-phospholipid methyltransferase, encoded by HMPREF9684_RS00895.

Selenoamino acid metabolism
- ATP + Water + Selenide -> AMP + hydrogenphosphate + Selenophosphate in the cytosol. Selenophosphate Synthase (EC 2.7.9.3), encoded by HMPREF9684_RS01505.

ROS detoxification
- 2 proton + 2 superoxide -> Hydrogen peroxide + O2 in the cytosol. Superoxide Dismutase (EC 1.15.1.1), encoded by HMPREF9684_RS07115.
- Hydrogen peroxide + Reduced thioredoxin -> 2 Water + Oxidized thioredoxin in the cytosol. hydrogen peroxide reductase (thioredoxin) (EC 1.11.1.7), encoded by HMPREF9684_RS00475 or HMPREF9684_RS05425.

Others
- ATP + Dephospho-CoA + proton <-> Adenine + 2-(5-triphosphoribosyl)-3-dephospho-CoA in the cytosol. triphosphoribosyl-dephospho-CoA synthase, encoded by HMPREF9684_RS05195 or HMPREF9684_RS00325 or upp [WP_005376354.1].

Bile acid synthesis
- Nicotinamide adenine dinucleotide + 5beta-cholestane-3alpha,7alpha,26-triol <-> proton + Nicotinamide adenine dinucleotide - reduced + 3alpha,7alpha-dihydroxy-5beta-cholestan-26-al in the cytosol. Alcohol Dehydrogenase Bile Acid Biosynthesis, encoded by HMPREF9684_RS01825 or WP_005379607.1.